Organism: Physcomitrium patens
Source: MapMan bin assignment (PLAZA 5.0)

Genes assigned to this bin (3):
- LOC112285968 (ruBisCO large subunit-binding protein subunit alpha)
- LOC112295959 (ruBisCO large subunit-binding protein subunit alpha)
- LOC112277020 (ruBisCO large subunit-binding protein subunit alpha)

MapMan bin: Photosynthesis > calvin cycle > ribulose-1,5-bisphosphat carboxylase/oxygenase (RuBisCo) activity > RuBisCo assembly > CPN60 chaperonin heterodimer > subunit alpha
Identifier: 1.2.1.2.1.1
Parent bin: Photosynthesis > calvin cycle > ribulose-1,5-bisphosphat carboxylase/oxygenase (RuBisCo) activity > RuBisCo assembly > CPN60 chaperonin heterodimer
